Clusters of the STRING functional association network
Organism: Pneumocystis jirovecii RU7
Each line gives the genes, then the name.

T551_03041, T551_02885, T551_02112, T551_02152, T551_01030 -> Mixed, incl. ASAP complex, and U1 snRNP binding
T551_03130, T551_03040, T551_02843, T551_02941, T551_02450, T551_02546, T551_02392, T551_01908, T551_01670, T551_01234, T551_01374, T551_00528, T551_00229, T551_00276 -> Mixed, incl. Regulation of RNA splicing, and U2AF complex
T551_03130, T551_03040, T551_02843, T551_02450, T551_01908, T551_00229 -> U2AF complex, and Zinc finger, CCHC-type
T551_02899, T551_02294, T551_02355, T551_02187, T551_02228, T551_02255, T551_02246, T551_01725, T551_01497, T551_01512 -> Mixed, incl. RHO GTPases Activate NADPH Oxidases, and Kelch motif
T551_02294, T551_02187, T551_02246, T551_01725, T551_01512 -> Mixed, incl. Kelch motif, and Alpha-ketoglutarate transport
T551_03351, T551_03350, T551_02422, T551_00342, T551_00485, T551_00304 -> Mixed, incl. U2-type post-mRNA release spliceosomal complex, and Regulation of heterochromatin assembly by small RNA
T551_03662, T551_03513, T551_03280, T551_03372, T551_03112, CLP1, T551_03164, T551_03216, T551_03094, T551_02828, T551_02858, T551_02901, T551_02460, T551_02536, T551_02085, T551_02149, T551_02176, T551_02193, T551_01835, T551_01458, T551_01466, T551_01541, T551_01624, T551_01209, T551_01291, T551_00924, T551_00676, T551_00635, T551_00745, T551_00770, T551_00855, T551_00397, T551_00395, T551_00566, T551_00067, T551_00154 -> RNA polyadenylation, and Mei2 nuclear dot complex
T551_03662, T551_03513, T551_03280, T551_03372, CLP1, T551_03164, T551_03216, T551_03094, T551_02828, T551_02901, T551_02460, T551_02085, T551_02149, T551_02176, T551_02193, T551_01835, T551_01458, T551_01466, T551_01541, T551_01624, T551_01209, T551_01291, T551_00924, T551_00676, T551_00635, T551_00745, T551_00770, T551_00855, T551_00566, T551_00067, T551_00154 -> RNA polyadenylation, and Mei2 nuclear dot complex
T551_03662, T551_03513, T551_03280, T551_03372, CLP1, T551_03216, T551_03094, T551_02828, T551_02901, T551_02149, T551_02193, T551_01835, T551_01458, T551_01541, T551_01624, T551_01209, T551_00676, T551_00635, T551_00745, T551_00855, T551_00566, T551_00067, T551_00154 -> mRNA polyadenylation, and Serine-threonine protein phosphatase, N-terminal
T551_03662, T551_03513, T551_03280, T551_03372, CLP1, T551_03216, T551_03094, T551_02828, T551_02901, T551_02193, T551_01835, T551_01624, T551_01209, T551_00635, T551_00745, T551_00566, T551_00067, T551_00154 -> mRNA polyadenylation, and Serine-threonine protein phosphatase, N-terminal
T551_03662, T551_03280, T551_03372, T551_02828, T551_02901, T551_01624, T551_01209, T551_00635, T551_00745, T551_00566, T551_00067 -> mRNA cleavage and polyadenylation specificity factor complex
T551_03280, T551_03372, T551_02901, T551_00745, T551_00566 -> mRNA cleavage and polyadenylation specificity factor complex
CLP1, T551_03216, T551_03094, T551_02193, T551_00154 -> mRNA polyadenylation
T551_03417, T551_03288, T551_02985, T551_02746, T551_02604, T551_02316, T551_02372, T551_02427, T551_02384, T551_02076, T551_02107, T551_02162, T551_01992, T551_01445, T551_01285, T551_01347, T551_01338, T551_00927, T551_01005, T551_00784, T551_00550, T551_00011, T551_00020, T551_00119, T551_00253, T551_00288 -> Mixed, incl. RNA polymerase II transcription regulatory region sequence-specific DNA binding, and Conidium formation
T551_02149, T551_01458, T551_01541, T551_00676, T551_00855 -> Nuclear-transcribed mRNA catabolic process, meiosis-specific transcripts
T551_02460, T551_02085, T551_02176, T551_00924, T551_00770 -> TRAMP complex, and Termination of RNA polymerase II transcription, exosome-dependent
T551_03417, T551_02746, T551_02316, T551_02372, T551_02427, T551_02107, T551_02162, T551_01992, T551_01445, T551_01285, T551_01347, T551_01338, T551_00927, T551_01005, T551_00784, T551_00550, T551_00011, T551_00020, T551_00119, T551_00253, T551_00288 -> Mixed, incl. RNA polymerase II transcription regulatory region sequence-specific DNA binding, and Conidium formation
T551_03112, T551_02858, T551_02536, T551_00397, T551_00395 -> ASTRA complex, and tRNA 3-terminal CCA addition
T551_03340, T551_03135, T551_03004, T551_02641, T551_02335, T551_01701, T551_01411, T551_00838, T551_00894, T551_00433 -> Mixed, incl. SMN complex, and RNA polymerase I upstream activating factor complex
T551_03004, T551_02335, T551_01411, T551_00894, T551_00433 -> SMN complex, and Peptidyl-arginine methylation
T551_02316, T551_02427, T551_02107, T551_02162, T551_01992, T551_01445, T551_01347, T551_00927, T551_01005, T551_00784, T551_00011, T551_00253, T551_00288 -> Mixed, incl. Conidium formation, and Fork head domain conserved site1
T551_03658, T551_03101, T551_01621, T551_00658, T551_00749, T551_00832 -> N-terminal protein amino acid acetylation
T551_02316, T551_02107, T551_00927, T551_01005, T551_00011, T551_00253, T551_00288 -> Mixed, incl. Fork head domain conserved site1, and Dual specificity protein phosphatase domain
T551_03627, T551_03548, T551_03573, T551_03534, T551_03470, T551_03502, T551_03512, T551_03508, T551_03198, T551_03008, T551_02862, T551_02889, T551_02903, T551_02748, T551_02477, T551_02583, T551_02598, T551_02307, T551_02323, T551_02125, T551_02172, T551_02198, T551_02207, T551_01911, T551_01808, T551_01524, T551_01595, T551_01645, T551_01249, T551_01359, T551_01364, T551_00926, T551_00964, T551_00971, T551_00928, T551_01027, T551_01060, T551_01009, T551_01090, T551_00652, T551_00669, T551_00734, T551_00324, T551_00382, T551_00457, T551_00484, T551_00492, T551_00100, T551_00142, T551_00162 -> Mixed, incl. Kinetochore, and Gamma-tubulin complex
T551_03627, T551_03548, T551_03573, T551_03534, T551_03470, T551_03502, T551_03512, T551_03508, T551_03008, T551_02889, T551_02903, T551_02748, T551_02477, T551_02598, T551_02307, T551_02125, T551_02172, T551_02198, T551_02207, T551_01911, T551_01808, T551_01524, T551_01595, T551_01645, T551_01359, T551_00926, T551_00964, T551_00928, T551_01027, T551_01060, T551_00652, T551_00669, T551_00324, T551_00382, T551_00457, T551_00492, T551_00100, T551_00142, T551_00162 -> Mixed, incl. Monopolar spindle attachment to meiosis I kinetochore, and Gamma-tubulin complex
T551_03627, T551_03548, T551_03534, T551_03470, T551_03512, T551_03008, T551_02903, T551_02748, T551_02477, T551_02307, T551_02125, T551_02198, T551_01911, T551_01808, T551_01524, T551_01595, T551_01645, T551_00926, T551_00964, T551_01027, T551_01060, T551_00652, T551_00669, T551_00324, T551_00162 -> Monopolar spindle attachment to meiosis I kinetochore, and Mis6-Sim4 complex
T551_03534, T551_03470, T551_03512, T551_03008, T551_02903, T551_02748, T551_02125, T551_01911, T551_01808, T551_01524, T551_01595, T551_00926, T551_00964, T551_00652, T551_00669, T551_00324 -> Outer kinetochore, and NMS complex
T551_01808, T551_01524, T551_00964, T551_00652, T551_00324 -> Ndc80 complex
T551_03470, T551_02748, T551_01911, T551_01595, T551_00669 -> DASH complex
T551_03627, T551_03548, T551_02477, T551_02307, T551_02198, T551_00162 -> Mis6-Sim4 complex
T551_03573, T551_03502, T551_03508, T551_02598, T551_02172, T551_02207, T551_01359, T551_00928, T551_00382, T551_00457, T551_00492, T551_00100, T551_00142 -> Gamma-tubulin complex, and Pentatricopeptide repeat
T551_03573, T551_02598, T551_02207, T551_00382, T551_00457, T551_00492, T551_00100 -> Gamma-tubulin complex
T551_03198, T551_02862, T551_02583, T551_02323, T551_01249, T551_01364, T551_00971, T551_01009, T551_01090, T551_00734, T551_00484 -> Septin-type guanine nucleotide-binding (G) domain, and Thiamine metabolism
T551_02862, T551_02323, T551_01249, T551_00734, T551_00484 -> Septin
T551_02796, T551_02926, T551_02673, T551_02716, T551_02734, T551_02440, T551_02539, T551_02592, T551_02318, T551_02209, T551_01983, T551_01950, T551_01987, T551_01571, T551_01577, T551_01615, T551_01631, T551_01626, T551_01649, T551_01225, T551_01282, T551_00961, T551_01050, T551_01171, T551_00640, T551_00715, T551_00738, T551_00474, T551_00188 -> Mixed, incl. Nuclear-transcribed mRNA poly(A) tail shortening, and Rescue of stalled ribosome
T551_02796, T551_02926, T551_02716, T551_02734, T551_02539, T551_02592, T551_02209, T551_01983, T551_01950, T551_01987, T551_01577, T551_01615, T551_01626, T551_00961, T551_01171, T551_00640, T551_00188 -> Nuclear-transcribed mRNA poly(A) tail shortening, and Pumilio homology domain
T551_02716, T551_02734, T551_02592, T551_02209, T551_01950, T551_01615, T551_00961, T551_01171, T551_00640, T551_00188 -> CCR4-NOT complex, and CUE domain
T551_02734, T551_02592, T551_01615, T551_00961, T551_00188 -> CCR4-NOT complex
T551_02796, T551_02926, T551_02539, T551_01983, T551_01987, T551_01577, T551_01626 -> Mixed, incl. Pumilio homology domain, and Mitochondrial ribosome binding
T551_02673, T551_01571, T551_01631, T551_01649, T551_01225, T551_01282, T551_01050, T551_00738 -> Rescue of stalled ribosome, and Activating signal cointegrator 1 complex
